A KEGG organism pathway
Organism: Aeromonas encheleia (Prokaryotes > Bacteria > other Gammaproteobacteria > Aeromonas)
Genes are placed on KEGG's reference pathway by orthology. The organism may not use every step.

Reaction sequence 1
(1) Glycerone phosphate <=> D-Glyceraldehyde 3-phosphate. D-Glyceraldehyde 3-phosphate <=> Glycerone phosphate (R01015, EC 5.3.1.1). Catalysed by triosephosphate isomerase (TIM): tpiA-2 (NCTC12917_01023), tpiA (NCTC12917_02230).
(2) D-Glyceraldehyde 3-phosphate <=> 3-Phospho-D-glyceroyl phosphate. D-Glyceraldehyde 3-phosphate + Orthophosphate + NAD+ <=> 3-Phospho-D-glyceroyl phosphate + NADH + H+ (R01061, EC 1.2.1.12). Catalysed by glyceraldehyde 3-phosphate dehydrogenase (phosphorylating): gap-2 (NCTC12917_00743), gapA (NCTC12917_00971).
(3) 3-Phospho-D-glyceroyl phosphate <=> 3-Phospho-D-glycerate. ATP + 3-Phospho-D-glycerate <=> ADP + 3-Phospho-D-glyceroyl phosphate (R01512, EC 2.7.2.3). Catalysed by phosphoglycerate kinase: pgk (NCTC12917_03605).
(4) 3-Phospho-D-glycerate <=> 2-Phospho-D-glycerate. 2-Phospho-D-glycerate <=> 3-Phospho-D-glycerate (R01518, EC 5.4.2.12). Catalysed by 2,3-bisphosphoglycerate-independent phosphoglycerate mutase: gpmI (NCTC12917_04040).
(5) 2-Phospho-D-glycerate <=> Phosphoenolpyruvate. 2-Phospho-D-glycerate <=> Phosphoenolpyruvate + H2O (R00658, EC 4.2.1.11). Catalysed by enolase 1/2/3: eno (NCTC12917_03573).
(6) Phosphoenolpyruvate => Pyruvate. ATP + Pyruvate <=> ADP + Phosphoenolpyruvate (R00200, EC 2.7.1.40). Catalysed by pyruvate kinase: pyk-2 (NCTC12917_02835), pyk-3 (NCTC12917_02996).

Reaction sequence 2
(1) Pyruvate + Thiamin diphosphate => 2-(alpha-Hydroxyethyl)thiamine diphosphate. Pyruvate + Thiamin diphosphate <=> 2-(alpha-Hydroxyethyl)thiamine diphosphate + CO2 (R00014, EC 1.2.4.1). Catalysed by pyruvate dehydrogenase E1 component: aceE (NCTC12917_03762).
(2) 2-(alpha-Hydroxyethyl)thiamine diphosphate + Enzyme N6-(lipoyl)lysine <=> [Dihydrolipoyllysine-residue acetyltransferase] S-acetyldihydrolipoyllysine + Thiamin diphosphate (R03270, EC 1.2.4.1). Catalysed by pyruvate dehydrogenase E1 component: aceE.
(3) [Dihydrolipoyllysine-residue acetyltransferase] S-acetyldihydrolipoyllysine <=> Acetyl-CoA + Enzyme N6-(dihydrolipoyl)lysine. Acetyl-CoA + Enzyme N6-(dihydrolipoyl)lysine <=> CoA + [Dihydrolipoyllysine-residue acetyltransferase] S-acetyldihydrolipoyllysine (R02569, EC 2.3.1.12). Catalysed by pyruvate dehydrogenase E2 component (dihydrolipoyllysine-residue acetyltransferase): aceF (NCTC12917_03761).
* Alternative to steps 1-3: Pyruvate => Acetyl-CoA. Pyruvate + CoA + NAD+ <=> Acetyl-CoA + CO2 + NADH + H+ (R00209, EC 1.2.1.104). Catalysed by pyruvate dehydrogenase E1 component: aceE; dihydrolipoyl dehydrogenase: lpdA (NCTC12917_03760); pyruvate dehydrogenase E2 component (dihydrolipoyllysine-residue acetyltransferase): aceF.
(4) Enzyme N6-(dihydrolipoyl)lysine <=> Enzyme N6-(lipoyl)lysine. Enzyme N6-(dihydrolipoyl)lysine + NAD+ <=> Enzyme N6-(lipoyl)lysine + NADH + H+ (R07618, EC 1.8.1.4). Catalysed by dihydrolipoyl dehydrogenase: lpdA.

Reaction sequence 3 (genes listed for only part of it)
(1) alpha-D-Glucose => alpha-D-Glucose 6-phosphate. ATP + alpha-D-Glucose <=> ADP + alpha-D-Glucose 6-phosphate (R01786, EC 2.7.1.2). Catalysed by glucokinase: glk (NCTC12917_02833). Alternatively: Polyphosphate + alpha-D-Glucose <=> Polyphosphate + alpha-D-Glucose 6-phosphate (R02189, EC 2.7.1.63). Catalysed by polyphosphate glucokinase: ppgK (NCTC12917_03441).
(2) alpha-D-Glucose 6-phosphate <=> D-Fructose 6-phosphate (R13199, EC 5.3.1.9). Catalysed by glucose-6-phosphate isomerase: pgi (NCTC12917_00070).
(3) D-Fructose 6-phosphate => D-Fructose 1,6-bisphosphate. ATP + D-Fructose 6-phosphate <=> ADP + D-Fructose 1,6-bisphosphate (R00756, EC 2.7.1.11). Catalysed by 6-phosphofructokinase 1: pfkA (NCTC12917_02231).
(4) D-Fructose 1,6-bisphosphate <=> Glycerone phosphate + D-Glyceraldehyde 3-phosphate. Reaction R01068. No gene is listed for this step.
(5) Glycerone phosphate <=> D-Glyceraldehyde 3-phosphate. Reaction R01015 (tpiA-2, tpiA), as in step 1 of reaction sequence 1.
(6) D-Glyceraldehyde 3-phosphate <=> 3-Phospho-D-glyceroyl phosphate. Reaction R01061 (gap-2, gapA), as in step 2 of reaction sequence 1.
(7) 3-Phospho-D-glyceroyl phosphate <=> 3-Phospho-D-glycerate. Reaction R01512 (pgk), as in step 3 of reaction sequence 1.
(8) 3-Phospho-D-glycerate <=> 2-Phospho-D-glycerate. Reaction R01518 (gpmI), as in step 4 of reaction sequence 1.
(9) 2-Phospho-D-glycerate <=> Phosphoenolpyruvate. Reaction R00658 (eno), as in step 5 of reaction sequence 1.
(10) Phosphoenolpyruvate => Pyruvate. Reaction R00200 (pyk-2, pyk-3), as in step 6 of reaction sequence 1.

Reaction sequence 4 (genes listed for only part of it)
(1) Oxaloacetate => Phosphoenolpyruvate. ATP + Oxaloacetate <=> ADP + Phosphoenolpyruvate + CO2 (R00341, EC 4.1.1.49). Catalysed by phosphoenolpyruvate carboxykinase (ATP): pckA (NCTC12917_03673).
(2) Phosphoenolpyruvate <=> 2-Phospho-D-glycerate. Reaction R00658 (eno), as in step 5 of reaction sequence 1.
(3) 2-Phospho-D-glycerate <=> 3-Phospho-D-glycerate. Reaction R01518 (gpmI), as in step 4 of reaction sequence 1.
(4) 3-Phospho-D-glycerate <=> 3-Phospho-D-glyceroyl phosphate. Reaction R01512 (pgk), as in step 3 of reaction sequence 1.
(5) 3-Phospho-D-glyceroyl phosphate <=> D-Glyceraldehyde 3-phosphate. Reaction R01061 (gap-2, gapA), as in step 2 of reaction sequence 1.
(6) D-Glyceraldehyde 3-phosphate <=> Glycerone phosphate. Reaction R01015 (tpiA-2, tpiA), as in step 1 of reaction sequence 1.
(7) Glycerone phosphate + D-Glyceraldehyde 3-phosphate <=> D-Fructose 1,6-bisphosphate. Reaction R01068. No gene is listed for this step.
(8) D-Fructose 1,6-bisphosphate => D-Fructose 6-phosphate. D-Fructose 1,6-bisphosphate + H2O <=> D-Fructose 6-phosphate + Orthophosphate (R00762, EC 3.1.3.11). Catalysed by fructose-1,6-bisphosphatase II: glpX (NCTC12917_00376); fructose-1,6-bisphosphatase I: fbp (NCTC12917_01891).

Further reactions
* alpha-D-Glucose <=> beta-D-Glucose (R01602, EC 5.1.3.3). Catalysed by aldose 1-epimerase: galM_1 (NCTC12917_00169), galM_2 (NCTC12917_02977).
* beta-D-Glucose => beta-D-Glucose 6-phosphate. ATP + beta-D-Glucose <=> ADP + beta-D-Glucose 6-phosphate (R01600, EC 2.7.1.2). Catalysed by glucokinase: glk.
* beta-D-Glucose => beta-D-Glucose 6-phosphate. Polyphosphate + beta-D-Glucose <=> Polyphosphate + beta-D-Glucose 6-phosphate (R02187, EC 2.7.1.63). Catalysed by polyphosphate glucokinase: ppgK.
* alpha-D-Glucose 6-phosphate <=> beta-D-Glucose 6-phosphate (R02739, EC 5.1.3.15, 5.3.1.9). Catalysed by glucose-6-phosphate 1-epimerase: yeaD (NCTC12917_00742); glucose-6-phosphate isomerase: pgi.
* alpha-D-Glucose 6-phosphate <=> beta-D-Fructose 6-phosphate (R02740, EC 5.3.1.9). Catalysed by glucose-6-phosphate isomerase: pgi.
* Pyruvate <=> Phosphoenolpyruvate. ATP + Pyruvate + H2O <=> AMP + Phosphoenolpyruvate + Orthophosphate (R00199, EC 2.7.9.2). Catalysed by pyruvate, water dikinase: ppsA (NCTC12917_02524).
* Acetate => Acetyl-CoA. ATP + Acetate + CoA <=> AMP + Diphosphate + Acetyl-CoA (R00235, EC 6.2.1.1). Catalysed by acetyl-CoA synthetase: acsA_1 (NCTC12917_00989).
* Acetaldehyde <=> Acetate. Acetaldehyde + NADP+ + H2O <=> Acetate + NADPH + H+ (R00711, EC 1.2.1.-). Catalysed by aldehyde dehydrogenase: aldB (NCTC12917_03145).
* Ethanol <=> Acetaldehyde. Ethanol + NAD+ <=> Acetaldehyde + NADH + H+ (R00754, EC 1.1.1.1). Catalysed by S-(hydroxymethyl)glutathione dehydrogenase / alcohol dehydrogenase: frmA (NCTC12917_04114); acetaldehyde dehydrogenase / alcohol dehydrogenase: adhE (NCTC12917_01609); alcohol dehydrogenase: adhB_1 (NCTC12917_01326).
* D-Glucose 1-phosphate <=> alpha-D-Glucose 6-phosphate (R00959, EC 5.4.2.2). Catalysed by phosphoglucomutase: pgm (NCTC12917_01397).
* D-Glucose => alpha-D-Glucose 6-phosphate. Protein N(pi)-phospho-L-histidine + D-Glucose <=> Protein histidine + alpha-D-Glucose 6-phosphate (R02738, EC 2.7.1.199). Catalysed by sugar PTS system EIIA component: crr (NCTC12917_03050); glucose PTS system EIICB or EIICBA component: ptsG_4 (NCTC12917_03218).
* Salicin => Salicin 6-phosphate. Protein N(pi)-phospho-L-histidine + Salicin <=> Protein histidine + Salicin 6-phosphate (R04394, EC 2.7.1.-). Catalysed by sugar PTS system EIIA component: crr.
* Salicin 6-phosphate => beta-D-Glucose 6-phosphate. Salicin 6-phosphate + H2O <=> Salicyl alcohol + beta-D-Glucose 6-phosphate (R05134, EC 3.2.1.86). Catalysed by 6-phospho-beta-glucosidase: bglC (NCTC12917_01961).
* Arbutin => Arbutin 6-phosphate. Protein N(pi)-phospho-L-histidine + Arbutin <=> Protein histidine + Arbutin 6-phosphate (R05132, EC 2.7.1.-). Catalysed by sugar PTS system EIIA component: crr.
* Arbutin 6-phosphate => beta-D-Glucose 6-phosphate. Arbutin 6-phosphate + H2O <=> Hydroquinone + beta-D-Glucose 6-phosphate (R05133, EC 3.2.1.86). Catalysed by 6-phospho-beta-glucosidase: bglC.

Compounds on the reference map, across all species
Pyruvate; Acetyl-CoA; D-Glucose; Acetate; Oxaloacetate; Thiamin diphosphate; Phosphoenolpyruvate; Acetaldehyde; D-Fructose 6-phosphate; D-Glucose 1-phosphate; Glycerone phosphate; D-Glyceraldehyde 3-phosphate; (S)-Lactate; 3-Phospho-D-glycerate; beta-D-Glucose; 3-Phospho-D-glyceroyl phosphate; alpha-D-Glucose; D-Fructose 1,6-bisphosphate; Ethanol; 2-Phospho-D-glycerate; alpha-D-Glucose 6-phosphate; 2,3-Bisphospho-D-glycerate; beta-D-Glucose 6-phosphate; Salicin; 2-(alpha-Hydroxyethyl)thiamine diphosphate; Arbutin; Arbutin 6-phosphate; Salicin 6-phosphate; Enzyme N6-(lipoyl)lysine; Enzyme N6-(dihydrolipoyl)lysine; [Dihydrolipoyllysine-residue acetyltransferase] S-acetyldihydrolipoyllysine

This pathway is Glycolysis / Gluconeogenesis - Aeromonas encheleia.
KEGG pathway ael00010
Class: Metabolism > Carbohydrate metabolism

Glycolysis is the process of converting glucose into pyruvate and generating small amounts of ATP (energy) and NADH (reducing power). It is a central pathway that produces important precursor metabolites: six-carbon compounds of glucose-6P and fructose-6P and three-carbon compounds of glycerone-P, glyceraldehyde-3P, glycerate-3P, phosphoenolpyruvate, and pyruvate. Acetyl-CoA, another important precursor metabolite, is produced by oxidative decarboxylation of pyruvate. When the enzyme genes of this pathway are examined in completely sequenced genomes, the reaction steps of three-carbon compounds from glycerone-P to pyruvate form a conserved core module, which is found in almost all organisms and which sometimes contains operon structures in bacterial genomes. Gluconeogenesis is a synthesis pathway of glucose from noncarbohydrate precursors. It is essentially a reversal of glycolysis with minor variations of alternative paths.

Modules complete in this genome
* Glycolysis, core module involving three-carbon compounds (M00002)
* Pyruvate oxidation, pyruvate => acetyl-CoA (M00307)

Related pathways
* Citrate cycle (TCA cycle); Pentose phosphate pathway; Starch and sucrose metabolism; Pyruvate metabolism; Propanoate metabolism; Carbon fixation by Calvin cycle
